Histidine metabolism in Mycobacteroides immunogenum
Subsystem of 83262.18 (emmamglass/ProbioticsAndWomensHealth), a genome-scale metabolic model of Mycobacteroides immunogenum. It holds 15 reactions and 33 genes.
The model file names no subsystems; reactions are grouped by the subsystem or pathway that their identifiers have in BiGG, VMH, KEGG or MetaCyc, so a group may be only a fragment of its pathway.
The model names genes by KEGG entries, such as miz:BAB75_20870. These are probably homologs, not this organism's own genes.

- Imidazole acetaldehyde + H2O + NAD <=> 4-Imidazoleacetate + NADH + 2 H+ in the cytosol. Imidazole acetaldehyde:NAD+ oxidoreductase (EC 1.2.1.3), encoded by miz:BAB75_20870 or miz:BAB75_20785 or not:C7W88_15340 or bxe:Bxe_B1418 or mxe:MYXE_01740 or miz:BAB75_25980 or mgo:AFA91_08460 or miz:BAB75_25370 or gfl:GRFL_2189 or miz:BAB75_21615 or miz:BAB75_06635 or msg:MSMEI_0320.
- 4-Imidazolone-5-propanoate <=> Urocanate + H2O in the cytosol. 4,5-Dihydro-4-oxo-5-imidazolepropanoate hydro-lyase (EC 4.2.1.49), encoded by rsa:RSal33209_1322.
- 3-Methylhistamine + H2O + O2 => Methylimidazoleacetaldehyde + NH3 + H2O2 in the cytosol. N-Methylhistamine:Oxygen Oxidoreductase (Deaminating) (Copper-Containing) (EC 1.4.3.4), encoded by miz:BAB75_02210 or miz:BAB75_21190.
- Methylimidazoleacetaldehyde + H2O + NAD <=> Methylimidazoleacetate + NADH + 2 H+ in the cytosol. 3-Methylimidazole acetaldehyde:NAD+ oxidoreductase (EC 1.2.1.5), encoded by roa:Pd630_LPD05887.
- ATP + PRPP => PPi + H+ + Phosphoribosyl-ATP in the cytosol. Phosphoribosyladenosine Triphosphate:Pyrophosphate Phosphoribosyltransferase (EC 2.4.2.17), encoded by miz:BAB75_11440.
- Phosphoribosyl-ATP + H2O => PPi + 2 H+ + Phosphoribosyl-AMP in the cytosol. Phosphoribosyl-Atp Pyrophosphatase (EC 3.6.1.31), encoded by miz:BAB75_11435.
- Phosphoribosyl-AMP + H2O <=> phosphoribosylformiminoaicar-phosphate in the cytosol. 1-(5-phospho-D-ribosyl)-AMP 1,6-hydrolase (EC 3.5.4.19), encoded by mab:MAB_2663c.
- phosphoribosylformiminoaicar-phosphate <=> phosphoribulosylformimino-AICAR-phosphate in the cytosol. 1-(5-Phosphoribosyl)-5-[(5-Phosphoribosylamino)Methylideneamino]Imidazole-4-Carboxamide Ketol-Isomerase (EC 5.3.1.16), encoded by mta:Moth_2032.
- phosphoribulosylformimino-AICAR-phosphate + L-Glutamine => D-erythro-imidazol-glycerol-phosphate + AICAR + L-Glutamate + H+ in the cytosol. GLUTAMIDOTRANS-RXN (EC 2.4.2.-, 4.1.3.-, 4.3.2.10), encoded by miz:BAB75_14455 or rsy:RSUY_05230 or miz:BAB75_14440.
- imidazole acetol-phosphate + L-Glutamate <=> L-histidinol-phosphate + 2-Oxoglutarate in the cytosol. 5-Amino-2-oxopentanoate:2-oxoglutarate aminotransferase (EC 2.6.1.9), encoded by miz:BAB75_11620 or miz:BAB75_01335 or miz:BAB75_10370 or miz:BAB75_14465.
- H2O + L-histidinol-phosphate => L-Histidinol + Phosphate in the cytosol. HISTIDPHOS-RXN (EC 3.1.3.15), encoded by miz:BAB75_19800.
- NAD + L-Histidinol <=> NADH + H+ + L-Histidinal in the cytosol. Histidinol dehydrogenase (EC 1.1.1.23), encoded by miz:BAB75_14470.
- L-Histidinal + H2O + NAD <=> NADH + 2 H+ + L-Histidine in the cytosol. Histidinal dehydrogenase (EC 1.1.1.23), encoded by miz:BAB75_14470.
- L-Histidine + 3 S-Adenosyl-L-methionine <=> Hercynine + 3 S-Adenosyl-homocysteine + 3 H+ in the cytosol. S-adenosyl-L-methionine:L-histidine Nalpha-methyltransferase (EC 2.1.1.44), encoded by scl:sce7073 or miz:BAB75_02380 or alo:CRK56189.
- D-erythro-imidazol-glycerol-phosphate => H2O + imidazole acetol-phosphate in the cytosol. D-erythro-1-(Imidazol-4-yl)glycerol 3-phosphate hydro-lyase (EC 4.2.1.19), encoded by miz:BAB75_14460.

Genes: miz:BAB75_20870, miz:BAB75_20785, not:C7W88_15340, bxe:Bxe_B1418, mxe:MYXE_01740, miz:BAB75_25980, mgo:AFA91_08460, miz:BAB75_25370, gfl:GRFL_2189, miz:BAB75_21615, miz:BAB75_06635, msg:MSMEI_0320, rsa:RSal33209_1322, mab:MAB_2663c, scl:sce7073, miz:BAB75_02380, alo:CRK56189, miz:BAB75_14455, rsy:RSUY_05230, miz:BAB75_14440, miz:BAB75_11620, miz:BAB75_01335, miz:BAB75_10370, miz:BAB75_14465, miz:BAB75_19800, roa:Pd630_LPD05887, miz:BAB75_02210, miz:BAB75_21190, mta:Moth_2032, miz:BAB75_14470, miz:BAB75_11435, miz:BAB75_11440, miz:BAB75_14460